CD47
Organism: Callithrix jacchus

Receptors in cell-cell communication lists:
- SIRPA: listed by ConnectomeDB2025; inferred from the human pair; PMID 15294972
- THBS1: listed by ConnectomeDB2025; inferred from the human pair; PMID 32948210